Guanine degradation in Robertmurraya kyonggiensis

Class: Purine metabolism. Proteins placed by automatic annotation (unreviewed entries).

Sub-pathway: xanthine from guanine
Step 1 of 1: guanine deaminase (EC 3.5.4.3). Genes: guaD (FA727_11745, A0A4U1D4D6)
  guanine + H2O + H(+) = xanthine + NH4(+) [RHEA:14665]
